A KEGG organism pathway
Organism: Pseudophryne corroboree (corroboree frog) (Eukaryotes > Animals > Amphibians > Anura)
The steps and any description are KEGG's general ones. This genome's genes are matched to them by orthology.

## Interactions and regulation (reference wiring, genes placed by orthology)
* Key: -> activation, -| inhibition, => induced expression, =| repressed expression, --- binding, -+- dissociation, ..> indirect effect, -/- lost interaction, ... state change.
* CTNNB1 is linked to CTNNA2/CTNNA1 (relation type not given)
* GAB1 -> PIK3R2 group (PIK3R2, PIK3R1, PIK3CB, PIK3CA); CRKL/CRK
* PIK3R2 group -> CDC42
* CDC42 -> WASL
* WASL -> ACTR2 group (ACTR2, ACTR3, ARPC5L, ARPC5, ARPC4, ARPC3, ARPC1A, ARPC1B, ARPC2, 135056023 [ARPC1A_B])
* ACTR2 group -> ACTB/ACTG1/134984171 [ACTB_G1]
* CRKL/CRK -> DOCK1
* DOCK1 -> RAC1
* RAC1 -> WASF1
* WASF1 -> ACTR2 group
* SRC -> CTTN; PTK2
* CTTN -> DNM1/DNM2
* PTK2 -> BCAR1
* FN1 -> ITGB1
* ITGB1 -> ILK
* RHOG/134948883 [RHOG] -> ELMO1/ELMO2
* ELMO1/ELMO2 -> DOCK1
* RHOA/RHOC/134948222 [RHOA] -> ACTB/ACTG1/134984171 [ACTB_G1]
* VCL -> ACTB/ACTG1/134984171 [ACTB_G1]

## Genes
* PIK3CB (134909149): phosphatidylinositol-4,5-bisphosphate 3-kinase catalytic subunit alpha/beta/delta [K00922; EC 2.7.1.153]
* PIK3CA (134909432): phosphatidylinositol-4,5-bisphosphate 3-kinase catalytic subunit alpha/beta/delta [K00922; EC 2.7.1.153]
* DNM1 (134948559): dynamin 1/3 [K01528; EC 3.6.5.5]
* CTNNB1 (134927645): catenin beta 1 [K02105]
* PIK3R2 (134909289): phosphoinositide-3-kinase regulatory subunit alpha/beta/delta [K02649]
* PIK3R1 (135057522): phosphoinositide-3-kinase regulatory subunit alpha/beta/delta [K02649]
* RAC1 (134945282): Ras-related C3 botulinum toxin substrate 1 [K04392]
* CDC42 (134966317): cell division control protein 42 [K04393]
* CRKL (134884794): C-crk adapter molecule crk [K04438]
* CRK (135050000): C-crk adapter molecule crk [K04438]
* 134948222: Ras homolog gene family, member A [K04513]
* RHOA (134958689): Ras homolog gene family, member A [K04513]
* RHOC (135046605): Ras homolog gene family, member A [K04513]
* CLTB (134932997): clathrin light chain B [K04645]
* CLTC (135031987): clathrin heavy chain [K04646]
* CLTCL1 (135070902): clathrin heavy chain [K04646]
* CBL (134966294): E3 ubiquitin-protein ligase CBL [K04707; EC 2.3.2.27]
* CTNNA2 (134930099): catenin alpha [K05691]
* CTNNA1 (135055708): catenin alpha [K05691]
* ACTB (134945059): actin beta/gamma 1 [K05692]
* 134984171: actin beta/gamma 1 [K05692]
* ACTG1 (135056219): actin beta/gamma 1 [K05692]
* VCL (135055053): vinculin [K05700]
* SRC (135055835): tyrosine-protein kinase Src [K05704; EC 2.7.10.2]
* FN1 (134944535): fibronectin 1 [K05717]
* ITGB1 (134927525): integrin beta 1 [K05719]
* PTK2 (134927134): focal adhesion kinase 1 [K05725; EC 2.7.10.2]
* BCAR1 (134969659): breast cancer anti-estrogen resistance 1 [K05726]
* WASF1 (134909824): WAS protein family, member 1 [K05753]
* ARPC5L (134948707): actin related protein 2/3 complex, subunit 5 [K05754]
* ARPC5 (134957680): actin related protein 2/3 complex, subunit 5 [K05754]
* ARPC4 (134958401): actin related protein 2/3 complex, subunit 4 [K05755]
* ARPC3 (135066066): actin related protein 2/3 complex, subunit 3 [K05756]
* ARPC1A (134945108): actin related protein 2/3 complex, subunit 1A/1B [K05757]
* ARPC1B (134945109): actin related protein 2/3 complex, subunit 1A/1B [K05757]
* 135056023: actin related protein 2/3 complex, subunit 1A/1B [K05757]
* ARPC2 (134944973): actin related protein 2/3 complex, subunit 2 [K05758]
* CTTN (134968605): cortactin [K06106]
* ILK (134992456): integrin-linked kinase [K06272; EC 2.7.11.1]
* CAV1 (134932643): caveolin 1 [K06278]
* SHC1 (135040597): SHC-transforming protein 1 [K06279]
* 134948883: Ras homolog gene family, member G [K07863]
* RHOG (134993176): Ras homolog gene family, member G [K07863]
* GAB1 (134919021): GRB2-associated-binding protein 1 [K09593]
* ELMO1 (134927696): engulfment and cell motility protein 1 [K12366]
* CAV2 (134932642): caveolin 2 [K12958]
* 134948365: caveolin 2 [K12958]
* 134948368: caveolin 3 [K12959]
* CAV3 (134957140): caveolin 3 [K12959]
* DOCK1 (135056718): dedicator of cytokinesis protein 1 [K13708]
* MAD2L2 (134966833): mitotic spindle assembly checkpoint protein MAD2B [K13728]
* SEPTIN3 (134958026): septin 3/9/12 [K16938]
* SEPTIN9 (135055887): septin 3/9/12 [K16938]
* SEPTIN11 (134911406): septin 6/8/11 [K16939]
* SEPTIN8 (134933166): septin 6/8/11 [K16939]
* SEPTIN6 (134949012): septin 6/8/11 [K16939]
* SEPTIN2 (134909198): septin 2 [K16942]
* 135070418: septin 2 [K16942]
* ACTR2 (134910419): actin-related protein 2 [K17260]
* SHC2 (134903412): SHC-transforming protein 2 [K17447]
* SHC3 (134893652): SHC-transforming protein 3 [K17448]
* ACTR3 (134944308): actin-related protein 3 [K18584]
* ELMO2 (135055916): engulfment and cell motility protein 2 [K18985]
* DNM2 (134936385): dynamin 2 [K23484; EC 3.6.5.5]
* WASL (134932606): neural Wiskott-Aldrich syndrome protein [K23612]

This pathway is Bacterial invasion of epithelial cells - Pseudophryne corroboree (corroboree frog).
KEGG pathway pcob05100
Class: Human Diseases > Infectious disease: bacterial

Many pathogenic bacteria can invade phagocytic and non-phagocytic cells and colonize them intracellularly, then become disseminated to other cells. Invasive bacteria induce their own uptake by non-phagocytic host cells (e.g. epithelial cells) using two mechanisms referred to as zipper model and trigger model. Listeria, Staphylococcus, Streptococcus, and Yersinia are examples of bacteria that enter using the zipper model. These bacteria express proteins on their surfaces that interact with cellular receptors, initiating signalling cascades that result in close apposition of the cellular membrane around the entering bacteria. Shigella and Salmonella are the examples of bacteria entering cells using the trigger model. These bacteria use type III secretion systems to inject protein effectors that interact with the actin cytoskeleton.
